Organism: Beta vulgaris subsp. vulgaris
Source: MapMan bin assignment (MapMan store resource 534)

Genes assigned to this bin (1):
- bv7_158030_sxpk

MapMan bin: Cell division > mitochondrion/peroxisome binary fission > peroxisome fission > PEX11-repression factor (FHA3)
Identifier: 13.6.6.2
Parent bin: Cell division > mitochondrion/peroxisome binary fission > peroxisome fission
